7,8-dihydroneopterin triphosphate biosynthesis in Lentinus tigrinus ALCF2SS1-6

Class: Cofactor biosynthesis. Proteins placed by automatic annotation (unreviewed entries).

Other members. Genes: L227DRAFT_569270 (A0A5C2SW53)
